One subsystem of AGORA2 Anaerobacillus macyae DSM 16346, a genome-scale metabolic model of Anaerobacillus macyae DSM 16346, version 2.01: 21 reactions and 28 genes.

1. 5-dehydro-D-gluconate reductase, EC 1.1.1.69
   5-Dehydro-D-gluconate + H+ + NADPH <=> D-gluconate + NADP+  (cytosol)
   Genes: AB986_RS04535

2. D-Glucono-1,5-lactone lactonohydrolase, EC 3.1.1.17
   Gluconolactone + H2O <=> D-gluconate + H+  (cytosol)
   Genes: AB986_RS09515

3. gluconokinase, EC 2.7.1.12
   ATP + D-gluconate => 6-Phospho-D-gluconate + ADP + H+  (cytosol)
   Genes: AB986_RS10825

4. Phosphogluconate Dehydrogenase, EC 1.1.1.351, 1.1.1.44
   6-Phospho-D-gluconate + NADP+ => CO2 + NADPH + D-ribulose 5-phosphate(2-)  (cytosol)
   Genes: AB986_RS10815 or AB986_RS07115

5. Ribulose 5-Phosphate 3-Epimerase, EC 5.1.3.1
   D-ribulose 5-phosphate(2-) <=> D-xylulose 5-phosphate(2-)  (cytosol)
   Genes: AB986_RS05455

6. Transketolase, EC 2.2.1.1
   alpha-D-Ribose 5-phosphate + D-xylulose 5-phosphate(2-) <=> Glyceraldehyde 3-phosphate + Sedoheptulose 7-phosphate  (cytosol)
   Genes: AB986_RS18940

7. 2-Deoxy-D-ribose-5-phosphate acetaldehyde-lyase, EC 4.1.2.4
   2-deoxy-D-ribose 5-phosphate(2-) <=> Acetaldehyde + Glyceraldehyde 3-phosphate  (cytosol)
   Genes: AB986_RS17435

8. 2-dehydro-3-deoxy-D-gluconate-6-phosphate, EC 4.1.2.14
   2-Dehydro-3-deoxy-D-gluconate 6-phosphate <=> Glyceraldehyde 3-phosphate + Pyruvate  (cytosol)
   Genes: (AB986_RS13100 or AB986_RS15380) and (AB986_RS13100 or AB986_RS15380)

9. Transaldolase, EC 2.2.1.2
   Glyceraldehyde 3-phosphate + Sedoheptulose 7-phosphate <=> D-Erythrose 4-phosphate + D-Fructose 6-phosphate  (cytosol)
   Genes: AB986_RS11730

10. Sedoheptulose 1,7-bisphosphate D-glyceraldehyde-3-phosphate-lyase, EC 4.1.2.13
   Sedoheptulose 1,7-bisphosphate <=> Dihydroxyacetone phosphate + D-Erythrose 4-phosphate  (cytosol)
   Genes: (AB986_RS15210 or AB986_RS03145 or AB986_RS11725) or AB986_RS08890

11. Transketolase, EC 2.2.1.1
   D-Erythrose 4-phosphate + D-xylulose 5-phosphate(2-) <=> D-Fructose 6-phosphate + Glyceraldehyde 3-phosphate  (cytosol)
   Genes: AB986_RS18940

12. ATPSedoheptulose 7-phosphate 1-phosphotransferase, EC 2.7.1.11
   ATP + Sedoheptulose 7-phosphate => ADP + H+ + Sedoheptulose 1,7-bisphosphate  (cytosol)
   Genes: AB986_RS16295 or AB986_RS15200

13. Ribose-5-Phosphate Isomerase, EC 5.3.1.6
   alpha-D-Ribose 5-phosphate <=> D-ribulose 5-phosphate(2-)  (cytosol)
   Genes: AB986_RS07120 or (AB986_RS21610 or AB986_RS21920 or AB986_RS11820 or AB986_RS21740 or AB986_RS20620)

14. phosphogluconate dehydrogenase, NAD-dependent
   6-Phospho-D-gluconate + NAD+ => CO2 + NADH + D-ribulose 5-phosphate(2-)  (cytosol)
   Genes: AB986_RS07115 or AB986_RS10815

15. Deoxyribokinase, EC 2.7.1.15
   ATP + 2-deoxy-D-ribose => 2-deoxy-D-ribose 5-phosphate(2-) + ADP + H+  (cytosol)
   Genes: AB986_RS09935

16. 2-Deoxy-D-Ribose 1-Phosphate 1, 5-Phosphomutase Ec:5.4.2.7
   2-Deoxy-D-ribose 1-phosphate <=> 2-deoxy-D-ribose 5-phosphate(2-)  (cytosol)
   Genes: AB986_RS01780

17. beta-D-Glucose-6-phosphateNADP+ 1-oxoreductase, EC 1.1.1.49
   beta-D-glucose 6-phosphate + NADP+ <=> 6-phospho-D-glucono-1,5-lactone + H+ + NADPH  (cytosol)
   Genes: AB986_RS07105

18. glucose 6-phosphate dehydrogenase
   D-Glucose 6-phosphate + NADP+ => 6-phospho-D-glucono-1,5-lactone + H+ + NADPH  (cytosol)
   Genes: AB986_RS07105

19. Phosphopentomutase, EC 5.4.2.-, 5.4.2.2, 5.4.2.7
   alpha-D-Ribose 1-phosphate <=> alpha-D-Ribose 5-phosphate  (cytosol)
   Genes: AB986_RS01780

20. Phosphoribosylpyrophosphate Synthetase, EC 2.7.6.1
   ATP + alpha-D-Ribose 5-phosphate <=> AMP + H+ + 5-Phospho-alpha-D-ribose 1-diphosphate  (cytosol)
   Genes: AB986_RS09160 or AB986_RS19825

21. Ribokinase, EC 2.7.1.15
   ATP + D-ribose => ADP + H+ + alpha-D-Ribose 5-phosphate  (cytosol)
   Genes: AB986_RS09935

Subsystem: Pentose phosphate pathway